Organism: Arachidicoccus ginsenosidivorans. Proteins placed by automatic annotation (unreviewed entries).

Member: dTDP-4-dehydrorhamnose 3,5-epimerase (EC 5.1.3.13). Genes: rfbC (FSB73_17195, A0A5B8VPI4)
  dTDP-4-dehydro-6-deoxy-alpha-D-glucose = dTDP-4-dehydro-beta-L-rhamnose [RHEA:16969]
Member: dTDP-4-dehydrorhamnose reductase (EC 1.1.1.133). Genes: rfbD (FSB73_15195, A0A5B8VUM9)
  dTDP-beta-L-rhamnose + NADP(+) = dTDP-4-dehydro-beta-L-rhamnose + NADPH + H(+) [RHEA:21796]

Pathway: dTDP-L-rhamnose biosynthesis (carbohydrate biosynthesis) in Arachidicoccus ginsenosidivorans.
